Transport, periplasmatic in Bacteroides ovatus ERR1204053 (part 1 of 2)
Subsystem of AGORA2 Bacteroides ovatus ERR1204053, a genome-scale metabolic model of Bacteroides ovatus ERR1204053, version 2.01. It holds 319 reactions.

1. (S)-propane-1,2-diol diffusion extracellular to periplasm
   (S)-propane-1,2-diol [extracellular space] ⇌ (S)-propane-1,2-diol [periplasm]

2. S-Propane-1,2-diol facilitated transport, periplasmatic
   (S)-propane-1,2-diol [periplasm] ⇌ (S)-propane-1,2-diol [cytosol]

3. meso-2,6-Diaminoheptanedioate diffusion extracellular to periplasm
   meso-2,6-Diaminoheptanedioate [extracellular space] ⇌ meso-2,6-Diaminoheptanedioate [periplasm]

4. meso-2,6-Diaminoheptanedioate transport via proton symport, reversible, periplasmatic
   meso-2,6-Diaminoheptanedioate [periplasm] + H+ [periplasm] ⇌ meso-2,6-Diaminoheptanedioate [cytosol] + H+ [cytosol]

5. 2-Oxobutanoate diffusion extracellular to periplasm
   2-Oxobutanoate [extracellular space] ⇌ 2-Oxobutanoate [periplasm]

6. 2-Oxobutanoate transport via proton symport, reversible, periplasmatic
   2-Oxobutanoate [periplasm] + H+ [periplasm] ⇌ 2-Oxobutanoate [cytosol] + H+ [cytosol]

7. 2-o-methylfucose (rare sugar in rhamnogalacturonan II) diffusion extracellular to periplasm
   2-o-methylfucose (rare sugar in rhamnogalacturonan II) [extracellular space] ⇌ 2-o-methylfucose (rare sugar in rhamnogalacturonan II) [periplasm]

8. 2-O-methylxylose (rare sugar in rhamnogalacturonan II) diffusion extracellular to periplasm
   2-O-methylxylose (rare sugar in rhamnogalacturonan II) [extracellular space] ⇌ 2-O-methylxylose (rare sugar in rhamnogalacturonan II) [periplasm]

9. 3-deoxy-d-lyxo-heptulosaric acid (rare sugar in rhamnogalacturonan II) diffusion extracellular to periplasm
   3-deoxy-d-lyxo-heptulosaric acid (rare sugar in rhamnogalacturonan II) [extracellular space] ⇌ 3-deoxy-d-lyxo-heptulosaric acid (rare sugar in rhamnogalacturonan II) [periplasm]

10. 4-Aminobutanoate diffusion extracellular to periplasm
   4-Aminobutanoate [extracellular space] ⇌ 4-Aminobutanoate [periplasm]

11. Transport of 4-Aminobutyrate  via Proton Symport, Reversible, periplasmatic
   4-Aminobutanoate [periplasm] + H+ [periplasm] ⇌ 4-Aminobutanoate [cytosol] + H+ [cytosol]

12. Aceric acid (3-C-carboxy-5-deoxy-l-xylose) (rare sugar in rhamnogalacturonan II) diffusion extracellular to periplasm
   Aceric acid (3-C-carboxy-5-deoxy-l-xylose) (rare sugar in rhamnogalacturonan II) [extracellular space] ⇌ Aceric acid (3-C-carboxy-5-deoxy-l-xylose) (rare sugar in rhamnogalacturonan II) [periplasm]

13. Dimer GalNAc-GlcA diffusion extracellular to periplasm
   Dimer GalNAc-GlcA [extracellular space] ⇌ Dimer GalNAc-GlcA [periplasm]

14. Dimer GalNAc-IdoA2S diffusion extracellular to periplasm
   Dimer GalNAc-IdoA2S [extracellular space] ⇌ Dimer GalNAc-IdoA2S [periplasm]

15. Dimer GalNAc-IdoA diffusion extracellular to periplasm
   Dimer GalNAc-IdoA [extracellular space] ⇌ Dimer GalNAc-IdoA [periplasm]

16. N-acetyl-D-galactosamine diffusion extracellular to periplasm
   N-acetyl-D-galactosamine [extracellular space] ⇌ N-acetyl-D-galactosamine [periplasm]

17. N-acetylgalactosamine reversible transport via proton symport, periplasmatic
   N-acetyl-D-galactosamine [periplasm] + H+ [periplasm] ⇌ N-acetyl-D-galactosamine [cytosol] + H+ [cytosol]

18. N-acetyl-D-glucosamine diffusion extracellular to periplasm
   N-acetyl-D-glucosamine [extracellular space] ⇌ N-acetyl-D-glucosamine [periplasm]

19. acgam[c] transport via proton symport, periplasmatic
   N-acetyl-D-glucosamine [periplasm] + H+ [periplasm] ⇌ N-acetyl-D-glucosamine [cytosol] + H+ [cytosol]

20. acetate diffusion extracellular to periplasm
   Acetate [extracellular space] ⇌ Acetate [periplasm]

21. Acetate Reversible Transport via Proton Symport, periplasmatic
   Acetate [periplasm] + H+ [periplasm] ⇌ Acetate [cytosol] + H+ [cytosol]

22. Adenine diffusion extracellular to periplasm
   Adenine [extracellular space] ⇌ Adenine [periplasm]

23. Adenosine diffusion extracellular to periplasm
   Adenosine [extracellular space] ⇌ Adenosine [periplasm]

24. Adenosine Transport Cnt3, periplasmatic
   Adenosine [periplasm] + H+ [periplasm] ⇌ Adenosine [cytosol] + H+ [cytosol]

25. Adenosylcobalamin diffusion extracellular to periplasm
   Adenosylcobalamin [extracellular space] ⇌ Adenosylcobalamin [periplasm]

26. Adenosylcobalamin transport via ABC system, periplasmatic
   Adenosylcobalamin [periplasm] + ATP [cytosol] + H2O [cytosol] → Adenosylcobalamin [cytosol] + ADP [cytosol] + H+ [cytosol] + phosphate [cytosol]

27. L-alanine diffusion extracellular to periplasm
   L-alanine [extracellular space] ⇌ L-alanine [periplasm]

28. L-Alanine Reversible Transport via Proton Symport, periplasmatic
   L-alanine [periplasm] + H+ [periplasm] ⇌ L-alanine [cytosol] + H+ [cytosol]

29. Alginic acid, polymer of (LGulA)3 (ManA)3 diffusion extracellular to periplasm
   Alginic acid, polymer of (LGulA)3 (ManA)3 [extracellular space] ⇌ Alginic acid, polymer of (LGulA)3 (ManA)3 [periplasm]

30. Amylopectin, 900 repeat units diffusion extracellular to periplasm
   Amylopectin, 900 repeat units [extracellular space] ⇌ Amylopectin, 900 repeat units [periplasm]

31. amylose (n=300 repeat units, alpha-1,4-glc) diffusion extracellular to periplasm
   amylose (n=300 repeat units, alpha-1,4-glc) [extracellular space] ⇌ amylose (n=300 repeat units, alpha-1,4-glc) [periplasm]

32. D-Apiose (rare sugar in rhamnogalacturonan II) diffusion extracellular to periplasm
   D-Apiose (rare sugar in rhamnogalacturonan II) [extracellular space] ⇌ D-Apiose (rare sugar in rhamnogalacturonan II) [periplasm]

33. Arabinan, polymer of 1,5-a-L-linked arabinofuranose units substituted by 1,3 or 1,2 linked branches, MW ~ 15000 Da (REF: www.meg... <Preview truncated at 128 characters>
   Arabinan [extracellular space] ⇌ Arabinan [periplasm]

34. Larch arabinogalactan, gal/ara 6:1, small amount of glcur, MW ~ 116000 diffusion extracellular to periplasm
   Larch arabinogalactan [extracellular space] ⇌ Larch arabinogalactan [periplasm]

35. Arabinoxylan, 30 xyl_D, 18 arab_L, 3 gal, 3 glc_D diffusion extracellular to periplasm
   Arabinoxylan [extracellular space] ⇌ Arabinoxylan [periplasm]

36. Arabinotriose diffusion extracellular to periplasm
   Arabinotriose [extracellular space] ⇌ Arabinotriose [periplasm]

37. L-arabinose diffusion extracellular to periplasm
   L-arabinose [extracellular space] ⇌ L-arabinose [periplasm]

38. L-arabinose transport via ABC system, periplasmatic, EC 3.6.3.17
   L-arabinose [periplasm] + ATP [cytosol] + H2O [cytosol] → ADP [cytosol] + L-arabinose [cytosol] + H+ [cytosol] + phosphate [cytosol]

39. L-arginine diffusion extracellular to periplasm
   L-arginine [extracellular space] ⇌ L-arginine [periplasm]

40. L arginine transport in via proton symport, periplasmatic
   L-arginine [periplasm] + H+ [periplasm] → L-arginine [cytosol] + H+ [cytosol]

41. Arsenobetaine diffusion extracellular to periplasm
   Arsenobetaine [extracellular space] ⇌ Arsenobetaine [periplasm]

42. arsenobetaine transport in via ABC system, periplasmatic
   Arsenobetaine [periplasm] + ATP [cytosol] + H2O [cytosol] → ADP [cytosol] + Arsenobetaine [cytosol] + H+ [cytosol] + phosphate [cytosol]

43. beta-glucans diffusion extracellular to periplasm
   beta-glucans [extracellular space] ⇌ beta-glucans [periplasm]

44. n-butylamine diffusion extracellular to periplasm
   n-butylamine [extracellular space] ⇌ n-butylamine [periplasm]

45. n-butylamine transport in via proton symport, periplasmatic
   n-butylamine [periplasm] + H+ [periplasm] ⇌ n-butylamine [cytosol] + H+ [cytosol]

46. Benzamide transport via proton symport, periplasm
   Benzamide [periplasm] + H+ [periplasm] ⇌ Benzamide [cytosol] + H+ [cytosol]

47. beta-glucuronidase reaction product export Benzoate, periplasmatic
   benzoate [cytosol] → benzoate [periplasm]

48. benzoate diffusion extracellular to periplasm
   benzoate [extracellular space] ⇌ benzoate [periplasm]

49. calcium(2+) diffusion extracellular to periplasm, EC 3.6.3.8
   calcium(2+) [extracellular space] ⇌ calcium(2+) [periplasm]

50. calcium transport via ABC system, periplasmatic, EC 3.6.3, 3.6.3.8
   ATP [cytosol] + calcium(2+) [periplasm] + H2O [cytosol] → ADP [cytosol] + calcium(2+) [cytosol] + H+ [cytosol] + phosphate [cytosol]

51. citrate-ca2[c]:H+ symporter, periplasmatic
   calcium(2+) [periplasm] + Citrate [periplasm] + H+ [periplasm] ⇌ calcium(2+) [cytosol] + Citrate [cytosol] + H+ [cytosol]

52. Cob(I)alamin diffusion extracellular to periplasm
   Cob(I)alamin [extracellular space] ⇌ Cob(I)alamin [periplasm]

53. Cob(1)alamin transport via ABC system, periplasmatic, EC 3.6.3.33
   ATP [cytosol] + Cob(I)alamin [periplasm] + H2O [cytosol] → ADP [cytosol] + Cob(I)alamin [cytosol] + H+ [cytosol] + phosphate [cytosol]

54. Cob(II)alamin diffusion extracellular to periplasm
   Cob(II)alamin [extracellular space] ⇌ Cob(II)alamin [periplasm]

55. Cob(II)alamin transport via ABC system, periplasmatic
   ATP [cytosol] + Cob(II)alamin [periplasm] + H2O [cytosol] → ADP [cytosol] + Cob(II)alamin [cytosol] + H+ [cytosol] + phosphate [cytosol]

56. cadmium transport out via ABC system, periplasmatic
   ATP [cytosol] + Cadmium [cytosol] + H2O [cytosol] → ADP [cytosol] + Cadmium [periplasm] + H+ [cytosol] + phosphate [cytosol]

57. cadmium transport out via antiport, reversible, periplasmatic
   Cadmium [cytosol] + H+ [periplasm] + potassium [periplasm] ⇌ Cadmium [periplasm] + H+ [cytosol] + potassium [cytosol]

58. Cadmium diffusion extracellular to periplasm
   Cadmium [extracellular space] ⇌ Cadmium [periplasm]

59. potassium transport via uniport reversible (facilitated diffusion), periplasmatic
   potassium [periplasm] ⇌ potassium [cytosol]

60. potassium proton antiporter irreversible, periplasmatic
   H+ [periplasm] + potassium [cytosol] → H+ [cytosol] + potassium [periplasm]

61. potassium diffusion extracellular to periplasm
   potassium [extracellular space] ⇌ potassium [periplasm]

62. ZN2t4, periplasmatic
   H+ [periplasm] + potassium [periplasm] + Zinc [cytosol] ⇌ H+ [cytosol] + potassium [cytosol] + Zinc [periplasm]

63. Zinc diffusion extracellular to periplasm
   Zinc [extracellular space] ⇌ Zinc [periplasm]

64. zinc transport via ABC system, periplasmatic, EC 3.6.3.5
   ATP [cytosol] + H2O [cytosol] + Zinc [periplasm] → ADP [cytosol] + H+ [cytosol] + phosphate [cytosol] + Zinc [cytosol]

65. cellobiose diffusion extracellular to periplasm
   cellobiose [extracellular space] ⇌ cellobiose [periplasm]

66. Cellobiose transport via ATP transporter, periplasmatic
   ATP [cytosol] + cellobiose [periplasm] + H2O [cytosol] → ADP [cytosol] + cellobiose [cytosol] + H+ [cytosol] + phosphate [cytosol]

67. Citrate diffusion extracellular to periplasm
   Citrate [extracellular space] ⇌ Citrate [periplasm]

68. Chloride diffusion extracellular to periplasm
   Chloride [extracellular space] ⇌ Chloride [periplasm]

69. Major Facilitator(MFS) TCDB:2.A.1.14.6, periplasmatic
   Chloride [periplasm] ⇌ Chloride [cytosol]

70. carbon dioxide diffusion extracellular to periplasm
   CO2 [extracellular space] ⇌ CO2 [periplasm]

71. CO2 Transporter via Diffusion, periplasmatic
   CO2 [periplasm] ⇌ CO2 [cytosol]

72. Co2+ diffusion extracellular to periplasm
   Co2+ [extracellular space] ⇌ Co2+ [periplasm]

73. cobalt transport in/out via permease (no H+), periplasmatic
   Co2+ [cytosol] ⇌ Co2+ [periplasm]

74. chromate transport out via proton antiport, periplasmatic
   chromate [cytosol] + H+ [periplasm] ⇌ chromate [periplasm] + H+ [cytosol]

75. chromate diffusion extracellular to periplasm
   chromate [extracellular space] ⇌ chromate [periplasm]

76. Not degradable product CSABCPASE_A/B, Gal4S-Gal-Xyl-L-Ser-protein diffusion extracellular to periplasm
   Not degradable product CSABCPASE_A/B, Gal4S-Gal-Xyl-L-Ser-protein [extracellular space] ⇌ Not degradable product CSABCPASE_A/B, Gal4S-Gal-Xyl-L-Ser-protein [periplasm]

77. Dimer GalNAc4S-GlcA diffusion extracellular to periplasm
   Dimer GalNAc4S-GlcA [extracellular space] ⇌ Dimer GalNAc4S-GlcA [periplasm]

78. chondroitin sulfate A (GalNAc4S-GlcA) proteoglycan diffusion extracellular to periplasm
   chondroitin sulfate A (GalNAc4S-GlcA) proteoglycan [extracellular space] ⇌ chondroitin sulfate A (GalNAc4S-GlcA) proteoglycan [periplasm]

79. Dimer GalNAc4S-IdoA2S diffusion extracellular to periplasm
   Dimer GalNAc4S-IdoA2S [extracellular space] ⇌ Dimer GalNAc4S-IdoA2S [periplasm]

80. chondroitin sulfate B / dermatan sulfate (IdoA2S-GalNAc4S) proteoglycan diffusion extracellular to periplasm
   chondroitin sulfate B / dermatan sulfate (IdoA2S-GalNAc4S) proteoglycan [extracellular space] ⇌ chondroitin sulfate B / dermatan sulfate (IdoA2S-GalNAc4S) proteoglycan [periplasm]

81. Dimer GalNAc6S-GlcA diffusion extracellular to periplasm
   Dimer GalNAc6S-GlcA [extracellular space] ⇌ Dimer GalNAc6S-GlcA [periplasm]

82. Not degradable product CSABCPASE_C, Gal6S-Gal-Xyl-L-Ser-protein diffusion extracellular to periplasm
   Not degradable product CSABCPASE_C, Gal6S-Gal-Xyl-L-Ser-protein [extracellular space] ⇌ Not degradable product CSABCPASE_C, Gal6S-Gal-Xyl-L-Ser-protein [periplasm]

83. chondroitin sulfate C (GalNAc6S-GlcA) proteoglycan diffusion extracellular to periplasm
   chondroitin sulfate C (GalNAc6S-GlcA) proteoglycan [extracellular space] ⇌ chondroitin sulfate C (GalNAc6S-GlcA) proteoglycan [periplasm]

84. crotonobetaine diffusion extracellular to periplasm
   crotonobetaine [extracellular space] ⇌ crotonobetaine [periplasm]

85. Crotono-betaine ABC transport, periplasmatic
   ATP [cytosol] + crotonobetaine [periplasm] + H2O [cytosol] → ADP [cytosol] + crotonobetaine [cytosol] + H+ [cytosol] + phosphate [cytosol]

86. Cu2+ diffusion extracellular to periplasm
   Cu2+ [extracellular space] ⇌ Cu2+ [periplasm]

87. Copper transport via ABC system, periplasmatic
   ATP [cytosol] + Cu2+ [periplasm] + H2O [cytosol] → ADP [cytosol] + Cu2+ [cytosol] + H+ [cytosol] + phosphate [cytosol]

88. Copper export via ATPase, periplasmatic
   ATP [cytosol] + Cu2+ [cytosol] + H2O [cytosol] → ADP [cytosol] + Cu2+ [periplasm] + H+ [cytosol] + phosphate [cytosol]

89. L-cysteine diffusion extracellular to periplasm
   L-cysteine [extracellular space] ⇌ L-cysteine [periplasm]

90. Cytidine diffusion extracellular to periplasm
   Cytidine [extracellular space] ⇌ Cytidine [periplasm]

91. Cytidine Transport in via Proton Symport, Reversible, periplasmatic
   Cytidine [periplasm] + H+ [periplasm] ⇌ Cytidine [cytosol] + H+ [cytosol]

92. diacetyl transport out via proton antiport, periplasmatic
   Diacetyl [cytosol] + H+ [periplasm] → Diacetyl [periplasm] + H+ [cytosol]

93. Diacetyl diffusion extracellular to periplasm
   Diacetyl [extracellular space] ⇌ Diacetyl [periplasm]

94. 2-deoxyadenosine diffusion extracellular to periplasm
   2-deoxyadenosine [extracellular space] ⇌ 2-deoxyadenosine [periplasm]

95. deoxyadenosine transport in via proton symport reversible, periplasmatic
   2-deoxyadenosine [periplasm] + H+ [periplasm] ⇌ 2-deoxyadenosine [cytosol] + H+ [cytosol]

96. Deoxycytidine diffusion extracellular to periplasm
   Deoxycytidine [extracellular space] ⇌ Deoxycytidine [periplasm]

97. deoxycytidine transport in via proton symport reversible, periplasmatic
   Deoxycytidine [periplasm] + H+ [periplasm] ⇌ Deoxycytidine [cytosol] + H+ [cytosol]

98. Dextran 40, 1,6-alpha-D-Glucan diffusion extracellular to periplasm
   Dextran 40, 1,6-alpha-D-Glucan [extracellular space] ⇌ Dextran 40, 1,6-alpha-D-Glucan [periplasm]

99. Dextrin diffusion extracellular to periplasm
   Dextrin [extracellular space] ⇌ Dextrin [periplasm]

100. Dextrin uptake via ABC transporter, periplasmatic
   ATP [cytosol] + Dextrin [periplasm] + H2O [cytosol] → ADP [cytosol] + Dextrin [cytosol] + H+ [cytosol] + phosphate [cytosol]

101. Deoxyguanosine diffusion extracellular to periplasm
   Deoxyguanosine [extracellular space] ⇌ Deoxyguanosine [periplasm]

102. deoxyguanosine transport in via proton symport, periplasmatic
   Deoxyguanosine [periplasm] + H+ [periplasm] → Deoxyguanosine [cytosol] + H+ [cytosol]

103. Deoxyinosine diffusion extracellular to periplasm
   Deoxyinosine [extracellular space] ⇌ Deoxyinosine [periplasm]

104. deoxyinosine transport in via proton symport, periplasmatic
   Deoxyinosine [periplasm] + H+ [periplasm] → Deoxyinosine [cytosol] + H+ [cytosol]

105. Dimethylamine diffusion extracellular to periplasm
   Dimethylamine [extracellular space] ⇌ Dimethylamine [periplasm]

106. Dimethylamine transport via proton symport, reversible, periplasmatic
   Dimethylamine [periplasm] + H+ [periplasm] ⇌ Dimethylamine [cytosol] + H+ [cytosol]

107. Deoxyuridine diffusion extracellular to periplasm
   Deoxyuridine [extracellular space] ⇌ Deoxyuridine [periplasm]

108. deoxyuridine transport in via proton symport, periplasmatic
   Deoxyuridine [periplasm] + H+ [periplasm] → Deoxyuridine [cytosol] + H+ [cytosol]

109. Fe2+ diffusion extracellular to periplasm
   Fe2+ [extracellular space] ⇌ Fe2+ [periplasm]

110. iron (II) transport via ABC system, periplasmatic
   ATP [cytosol] + Fe2+ [periplasm] + H2O [cytosol] → ADP [cytosol] + Fe2+ [cytosol] + H+ [cytosol] + phosphate [cytosol]

111. Fe3+ diffusion extracellular to periplasm
   Fe3+ [extracellular space] ⇌ Fe3+ [periplasm]

112. iron (III) transport via ABC system, periplasmatic, EC 3.6.3.30
   ATP [cytosol] + Fe3+ [periplasm] + H2O [cytosol] → ADP [cytosol] + Fe3+ [cytosol] + H+ [cytosol] + phosphate [cytosol]

113. Formate diffusion extracellular to periplasm
   Formate [extracellular space] ⇌ Formate [periplasm]

114. formate transport via diffusion, periplasmatic
   Formate [periplasm] ⇌ Formate [cytosol]

115. D-Fructose diffusion extracellular to periplasm
   D-Fructose [extracellular space] ⇌ D-Fructose [periplasm]

116. D-fructose transport in via proton symport reversible, periplasmatic
   D-Fructose [periplasm] + H+ [periplasm] ⇌ D-Fructose [cytosol] + H+ [cytosol]

117. L-fucose diffusion extracellular to periplasm
   L-fucose [extracellular space] ⇌ L-fucose [periplasm]

118. L-fucose transport via proton symport (2 per proton), periplasmatic
   2 L-fucose [periplasm] + H+ [periplasm] ⇌ 2 L-fucose [cytosol] + H+ [cytosol]

119. Fumarate diffusion extracellular to periplasm
   Fumarate [extracellular space] ⇌ Fumarate [periplasm]

120. fumarate irreversible transport via symport, periplasmatic
   Fumarate [periplasm] + H+ [periplasm] → Fumarate [cytosol] + H+ [cytosol]

121. Carob galactomannan, Gal:Man ratio 22/78. 220 gal, 780 man assumed diffusion extracellular to periplasm
   Carob galactomannan [extracellular space] ⇌ Carob galactomannan [periplasm]

122. galactitol diffusion extracellular to periplasm
   galactitol [extracellular space] ⇌ galactitol [periplasm]

123. Galactitol transport via PEP:Pyr PTS, periplasmatic
   galactitol [periplasm] + Phosphoenolpyruvate [cytosol] → Galactitol 1-phosphate [cytosol] + Pyruvate [cytosol]

124. Transport of Pyruvate Reversible via Proton Symport, periplasmatic
   H+ [periplasm] + Pyruvate [periplasm] ⇌ H+ [cytosol] + Pyruvate [cytosol]

125. galacturonate transport in via proton symport, periplasmatic
   D-Galacturonate [cytosol] + H+ [cytosol] ⇌ D-Galacturonate [periplasm] + H+ [periplasm]

126. D-Galacturonate diffusion extracellular to periplasm
   D-Galacturonate [extracellular space] ⇌ D-Galacturonate [periplasm]

127. D-Galactose diffusion extracellular to periplasm
   D-Galactose [extracellular space] ⇌ D-Galactose [periplasm]

128. D-galactose transport via ABC system, periplasmatic, EC 3.6.3.17
   ATP [cytosol] + D-Galactose [periplasm] + H2O [cytosol] → ADP [cytosol] + D-Galactose [cytosol] + H+ [cytosol] + phosphate [cytosol]

129. Glucosamine 2,6-sulfate diffusion extracellular to periplasm
   Glucosamine 2,6-sulfate [extracellular space] ⇌ Glucosamine 2,6-sulfate [periplasm]

130. D-Glucosamine diffusion extracellular to periplasm
   D-Glucosamine [extracellular space] ⇌ D-Glucosamine [periplasm]

131. glucosamine transport (proton symport), periplasmatic
   D-Glucosamine [periplasm] + H+ [periplasm] ⇌ D-Glucosamine [cytosol] + H+ [cytosol]

132. gamma-butyrobetaine diffusion extracellular to periplasm
   gamma-butyrobetaine [extracellular space] ⇌ gamma-butyrobetaine [periplasm]

133. gbbtn[c] ABC transport, periplasmatic
   ATP [cytosol] + gamma-butyrobetaine [periplasm] + H2O [cytosol] → ADP [cytosol] + gamma-butyrobetaine [cytosol] + H+ [cytosol] + phosphate [cytosol]

134. glycolaldehyde diffusion extracellular to periplasm
   glycolaldehyde [extracellular space] ⇌ glycolaldehyde [periplasm]

135. Glycoaldehydye reversible transport, periplasmatic
   glycolaldehyde [periplasm] ⇌ glycolaldehyde [cytosol]

136. Konjac glucomannan, MW 77,500 (PMID:17962981), Man:Glc ~ 2:1. -> 286 man, 143 glc_D diffusion extracellular to periplasm
   Konjac glucomannan [extracellular space] ⇌ Konjac glucomannan [periplasm]

137. D-glucuronate diffusion extracellular to periplasm
   D-glucuronate [extracellular space] ⇌ D-glucuronate [periplasm]

138. glucuronate transport in via proton symport, periplasmatic
   D-glucuronate [periplasm] + H+ [periplasm] ⇌ D-glucuronate [cytosol] + H+ [cytosol]

139. D-glucose diffusion extracellular to periplasm
   D-glucose [extracellular space] ⇌ D-glucose [periplasm]

140. D-glucose transport via ABC system, periplasmatic, EC 3.6.3.17
   ATP [cytosol] + D-glucose [periplasm] + H2O [cytosol] → ADP [cytosol] + D-glucose [cytosol] + H+ [cytosol] + phosphate [cytosol]

141. L-glutamate diffusion extracellular to periplasm
   L-glutamate [extracellular space] ⇌ L-glutamate [periplasm]

142. L-glutamate transport via proton symport, reversible, periplasmatic
   L-glutamate [periplasm] + H+ [periplasm] ⇌ L-glutamate [cytosol] + H+ [cytosol]

143. glycine betaine diffusion extracellular to periplasm
   glycine betaine [extracellular space] ⇌ glycine betaine [periplasm]

144. Glycine betaine transport via ABC system, periplasmatic
   ATP [cytosol] + glycine betaine [periplasm] + H2O [cytosol] → ADP [cytosol] + glycine betaine [cytosol] + H+ [cytosol] + phosphate [cytosol]

145. glycogen, structure 2 (glycogenin-1,6-{7[1,4-Glc], 4[1,4-Glc]}) diffusion extracellular to periplasm
   glycogen, structure 2 (glycogenin-1,6-{7[1,4-Glc], 4[1,4-Glc]}) [extracellular space] ⇌ glycogen, structure 2 (glycogenin-1,6-{7[1,4-Glc], 4[1,4-Glc]}) [periplasm]

146. glycogen, structure 4 (glycogenin-1,6-{2[1,4-Glc], [1,4-Glc]}) diffusion extracellular to periplasm
   glycogen, structure 4 (glycogenin-1,6-{2[1,4-Glc], [1,4-Glc]}) [extracellular space] ⇌ glycogen, structure 4 (glycogenin-1,6-{2[1,4-Glc], [1,4-Glc]}) [periplasm]

147. glycogen, structure 5 (glycogenin-2[1,4-Glc]) diffusion extracellular to periplasm
   glycogen, structure 5 (glycogenin-2[1,4-Glc]) [extracellular space] ⇌ glycogen, structure 5 (glycogenin-2[1,4-Glc]) [periplasm]

148. Guanosine diffusion extracellular to periplasm
   Guanosine [extracellular space] ⇌ Guanosine [periplasm]

149. Guanosine Transport in via Proton Symport Reversible, periplasmatic
   Guanosine [periplasm] + H+ [periplasm] ⇌ Guanosine [cytosol] + H+ [cytosol]

150. Oxidized glutathione diffusion extracellular to periplasm
   Oxidized glutathione [extracellular space] ⇌ Oxidized glutathione [periplasm]

151. oxidized glutathione irreversible uniport, periplasmatic
   Oxidized glutathione [periplasm] → Oxidized glutathione [cytosol]

152. L-Guluronic acid diffusion extracellular to periplasm
   L-Guluronic acid [extracellular space] ⇌ L-Guluronic acid [periplasm]

153. Water diffusion extracellular to periplasm
   H2O [extracellular space] ⇌ H2O [periplasm]

154. H2O Transport via Diffusion, periplasmatic
   H2O [periplasm] ⇌ H2O [cytosol]

155. Hydrogen sulfide diffusion extracellular to periplasm
   Hydrogen sulfide [extracellular space] ⇌ Hydrogen sulfide [periplasm]

156. h2s transport (diffusion), periplasmatic
   Hydrogen sulfide [periplasm] ⇌ Hydrogen sulfide [cytosol]

157. hydrogen transport, periplasmatic
   Hydrogen [cytosol] ⇌ Hydrogen [periplasm]

158. Hydrogen diffusion extracellular to periplasm
   Hydrogen [extracellular space] ⇌ Hydrogen [periplasm]

159. hyaluronan degradation product 1 diffusion extracellular to periplasm
   hyaluronan degradation product 1 [extracellular space] ⇌ hyaluronan degradation product 1 [periplasm]

160. hyaluronan biosynthesis, precursor 1 diffusion extracellular to periplasm
   hyaluronan biosynthesis, precursor 1 [extracellular space] ⇌ hyaluronan biosynthesis, precursor 1 [periplasm]

161. hyaluronan diffusion extracellular to periplasm
   hyaluronan [extracellular space] ⇌ hyaluronan [periplasm]

162. Mercury (Hg+2) ABC transporter, periplasmatic
   ATP [cytosol] + H2O [cytosol] + Hg2+ [cytosol] → ADP [cytosol] + H+ [cytosol] + Hg2+ [periplasm] + phosphate [cytosol]

163. Hg2+ diffusion extracellular to periplasm
   Hg2+ [extracellular space] ⇌ Hg2+ [periplasm]